NAD(+) biosynthesis in Fulvimarina pelagi HTCC2506

Class: Cofactor biosynthesis. Proteins placed by automatic annotation (unreviewed entries).

Sub-pathway: iminoaspartate from L-aspartate (oxidase route)
Step 1 of 1: L-aspartate oxidase (EC 1.4.3.16). Genes: FP2506_18229 (Q0G0Y7)
  L-aspartate + O2 = iminosuccinate + H2O2 [RHEA:25876]

Sub-pathway: nicotinate D-ribonucleotide from nicotinate
Step 1 of 1: nicotinate phosphoribosyltransferase (EC 6.3.4.21). Genes: pncB (FP2506_10461, Q0G504)
  5-phospho-alpha-D-ribose 1-diphosphate + nicotinate + ATP + H2O = nicotinate beta-D-ribonucleotide + ADP + phosphate + diphosphate [RHEA:36163]

Sub-pathway: quinolinate from iminoaspartate
Step 1 of 1: quinolinate synthase (EC 2.5.1.72). Genes: nadA (FP2506_18224, Q0G0Y8)
  iminosuccinate + dihydroxyacetone phosphate = quinolinate + phosphate + 2 H2O + H(+) [RHEA:25888]

Sub-pathway: nicotinate D-ribonucleotide from quinolinate
Step 1 of 1: nicotinate-nucleotide diphosphorylase (carboxylating) (EC 2.4.2.19). Genes: FP2506_18234 (Q0G0Y6)
  nicotinate beta-D-ribonucleotide + CO2 + diphosphate = quinolinate + 5-phospho-alpha-D-ribose 1-diphosphate + 2 H(+) [RHEA:12733]

Sub-pathway: deamido-NAD(+) from nicotinate D-ribonucleotide
Step 1 of 1: nicotinate-nucleotide adenylyltransferase (EC 2.7.7.18). Genes: nadD (FP2506_18279, Q0G0X7)
  nicotinate beta-D-ribonucleotide + ATP + H(+) = deamido-NAD(+) + diphosphate [RHEA:22860]

Sub-pathway: NAD(+) from deamido-NAD(+) (L-Gln route)
Step 1 of 1: NAD(+) synthase (glutamine-hydrolyzing) (EC 6.3.5.1). Genes: nadE (FP2506_08386, Q0G669)
  deamido-NAD(+) + L-glutamine + ATP + H2O = L-glutamate + AMP + diphosphate + NAD(+) + H(+) [RHEA:24384]
